Organism: Alectoria fallacina. Proteins placed by automatic annotation (unreviewed entries).

Sub-pathway: protoheme from protoporphyrin-IX
Step 1 of 1: protoporphyrin ferrochelatase (EC 4.98.1.1). Genes: HEM15 (ALECFALPRED_006747, A0A8H3IZB6)
  heme b + 2 H(+) = protoporphyrin IX + Fe(2+) [RHEA:22584]

Pathway: protoheme biosynthesis (porphyrin-containing compound metabolism) in Alectoria fallacina.
